Organism: Carica papaya
Source: MapMan bin assignment (PLAZA 5.0)

Genes assigned to this bin (2):
- Cpa.g.sc65.82
- Cpa.g.sc65.84

MapMan bin: Chromatin organisation > post-translational histone modification > histone lysine methylation > class-I histone methyltransferase activities > PRC2 histone methylation complex > associated protein factors > histone H3 demethylase (ICU11/CP)
Identifier: 12.3.3.2.1.2.7
Parent bin: Chromatin organisation > post-translational histone modification > histone lysine methylation > class-I histone methyltransferase activities > PRC2 histone methylation complex > associated protein factors
